One subsystem of AGORA2 Neisseria mucosa C102, a genome-scale metabolic model of Neisseria mucosa C102, version 2.01: 20 reactions and 18 genes.
Reactions are grouped by the subsystem they have in other AGORA2 strains.

- Glyceraldehyde 3-phosphate + proton + Pyruvate -> Carbon dioxide + 1-deoxy-D-xylulose 5-phosphate in the cytoplasm. 1-deoxy-D-xylulose 5-phosphate synthase (EC 4.1.3.37), encoded by 435832.3.1845.peg. MetaNetX MNXR55306.
- 1-deoxy-D-xylulose 5-phosphate + proton + Nicotinamide adenine dinucleotide phosphate - reduced <-> 2-C-methyl-D-erythritol 4-phosphate + Nicotinamide adenine dinucleotide phosphate in the cytoplasm. 1-deoxy-D-xylulose reductoisomerase, reversible (EC 1.1.1.267), encoded by HMPREF0604_RS06205 or WP_003747901.1. MetaNetX MNXR1818.
- 2-C-methyl-D-erythritol 4-phosphate + CTP + proton -> 4-(cytidine 5-diphospho)-2-C-methyl-D-erythritol + Diphosphate in the cytoplasm. 2-C-methyl-D-erythritol 4-phosphate cytidylyltransferase (EC 2.7.7.60), encoded by WP_003746946.1 or HMPREF0604_RS03850. MetaNetX MNXR69431.
- 4-(cytidine 5-diphospho)-2-C-methyl-D-erythritol + ATP -> 2-phospho-4-(cytidine 5-diphospho)-2-C-methyl-D-erythritol + ADP + proton in the cytoplasm. 4-(cytidine 5-diphospho)-2-C-methyl-D-erythritol kinase (EC 2.7.1.148), encoded by HMPREF0604_RS02565. MetaNetX MNXR1102.
- 2-phospho-4-(cytidine 5-diphospho)-2-C-methyl-D-erythritol -> 2-C-methyl-D-erythritol 2,4-cyclodiphosphate + CMP in the cytoplasm. 2-C-methyl-D-erythritol 2,4-cyclodiphosphate synthase (EC 4.6.1.12), encoded by HMPREF0604_RS03845 or WP_003746945.1. MetaNetX MNXR3474.
- 2-C-methyl-D-erythritol 2,4-cyclodiphosphate + Nicotinamide adenine dinucleotide - reduced -> 1-hydroxy-2-methyl-2-(E)-butenyl 4-diphosphate + Water + Nicotinamide adenine dinucleotide in the cytoplasm. 2C-methyl-D-erythritol 2,4 cyclodiphosphate dehydratase (EC 1.17.7.1), encoded by HMPREF0604_RS04050 or HMPREF0604_RS04045. MetaNetX MNXR55700.
- 1-hydroxy-2-methyl-2-(E)-butenyl 4-diphosphate + proton + Nicotinamide adenine dinucleotide - reduced -> Dimethylallyl diphosphate + Water + Nicotinamide adenine dinucleotide in the cytoplasm. 1-hydroxy-2-methyl-2-(E)-butenyl 4-diphosphate reductase (dmpp) (EC 1.17.1.2), encoded by HMPREF0604_RS07285 or WP_003748306.1. MetaNetX MNXR68731.
- Aspulvinone E + 2 Dimethylallyl diphosphate <-> Aspulvinone H + 2 Diphosphate in the cytoplasm. Dimethylallyl-diphosphate:aspulvinone-E dimethylallyltransferase, encoded by HMPREF0604_RS04970.
- 1-hydroxy-2-methyl-2-(E)-butenyl 4-diphosphate + proton + Nicotinamide adenine dinucleotide phosphate - reduced <-> Dimethylallyl diphosphate + Water + Nicotinamide adenine dinucleotide phosphate in the cytoplasm. 4-hydroxy-3-methylbut-2-enyl diphosphate reductase (NADP), reversible (EC 1.17.1.2), encoded by WP_003748306.1 or HMPREF0604_RS07285. MetaNetX MNXR71767.
- Dimethylallyl diphosphate + Leachianone G <-> Diphosphate + Sophoraflavanone G in the cytoplasm. dimethylallyl-diphosphate:leachianone-G 2-dimethylallyltransferase, encoded by HMPREF0604_RS02680.
- 1-hydroxy-2-methyl-2-(E)-butenyl 4-diphosphate + proton + Nicotinamide adenine dinucleotide - reduced -> Water + Isopentenyl diphosphate + Nicotinamide adenine dinucleotide in the cytoplasm. 1-hydroxy-2-methyl-2-(E)-butenyl 4-diphosphate reductase (ipdp) (EC 1.17.1.2), encoded by HMPREF0604_RS07285 or WP_003748306.1. MetaNetX MNXR55660.
- 2-trans,6-trans,10-trans-geranylgeranyl diphosphate(3-) + Isopentenyl diphosphate -> all-trans-Pentaprenyl diphosphate + Diphosphate in the cytoplasm. geranylgeranyltranstransferase (EC 2.5.1.81), encoded by WP_003748423.1 or HMPREF0604_RS07625. MetaNetX MNXR71442.
- Isopentenyl diphosphate + all-trans-Pentaprenyl diphosphate -> all-trans-Hexaprenyl diphosphate + Diphosphate in the cytoplasm. trans-pentaprenyltranstransferase (EC 2.5.1.90), encoded by HMPREF0604_RS07625 or WP_003748423.1. MetaNetX MNXR74519.
- all-trans-Hexaprenyl diphosphate + Isopentenyl diphosphate -> all-trans-Heptaprenyl diphosphate + Diphosphate in the cytoplasm. trans-hexaprenyltranstransferase (EC 2.5.1.30), encoded by HMPREF0604_RS07625 or WP_003748423.1. MetaNetX MNXR69238.
- all-trans-Heptaprenyl diphosphate + Isopentenyl diphosphate -> all-trans-Octaprenyl diphosphate + Diphosphate in the cytoplasm. all-trans-Heptaprenyltransferase (EC 2.5.1.90), encoded by HMPREF0604_RS07625 or WP_003748423.1. MetaNetX MNXR74518.
- 1-hydroxy-2-methyl-2-(E)-butenyl 4-diphosphate + proton + Nicotinamide adenine dinucleotide phosphate - reduced -> Water + Isopentenyl diphosphate + Nicotinamide adenine dinucleotide phosphate in the cytoplasm. isopentenyl-diphosphateNAD(P)+ oxidoreductase (EC 1.17.1.2), encoded by HMPREF0604_RS07285 or WP_003748306.1. MetaNetX MNXR57060.
- 2 2-trans,6-trans,10-trans-geranylgeranyl diphosphate(3-) <-> Prephytoene diphosphate + Diphosphate in the cytoplasm. geranylgeranyltransferase (EC 2.5.1.32), encoded by HMPREF0604_RS02690 or HMPREF0604_RS05535. MetaNetX MNXR71200.
- Prephytoene diphosphate <-> Phytoene + Diphosphate in the cytoplasm. geranylgeranyltransferase (EC 2.5.1.32), encoded by HMPREF0604_RS02690 or HMPREF0604_RS05535. MetaNetX MNXR8603.
- Prephytoene diphosphate <-> 15-cis-Phytoene + Diphosphate in the cytoplasm. geranylgeranyltransferase (EC 2.5.1.32), encoded by HMPREF0604_RS02690 or HMPREF0604_RS05535. MetaNetX MNXR15602.
- 4-hydroxybenzoate + all-trans-Nonaprenyl diphosphate; solanesyl diphosphate <-> Nonaprenyl-4-hydroxybenzoate + Diphosphate in the cytoplasm. solanesyl-diphosphate:4-hydroxybenzoate nonaprenyltransferase, encoded by HMPREF0604_RS04970.

Genes: HMPREF0604_RS02565, HMPREF0604_RS04970, HMPREF0604_RS07285, WP_003748306.1, HMPREF0604_RS06205, WP_003747901.1, 435832.3.1845.peg, HMPREF0604_RS02690, HMPREF0604_RS05535, WP_003748423.1, HMPREF0604_RS07625, HMPREF0604_RS02680, HMPREF0604_RS04050, HMPREF0604_RS04045, HMPREF0604_RS03845, WP_003746945.1, WP_003746946.1, HMPREF0604_RS03850

Subsystem: Terpenoid backbone biosynthesis